# Bacterial chemotaxis - Rufibacter sp. DG15C
KEGG pathway rud02030
Organism: Rufibacter sp. DG15C (Prokaryotes > Bacteria > Bacteroidota > Rufibacter)
The steps and any description are KEGG's general ones. This genome's genes are matched to them by orthology.
Class: Cellular Processes > Cell motility

Interactions and regulation (reference wiring, genes placed by orthology)
- TH61_14150 [cheA] activates TH61_14140 [cheY] and TH61_12210 [cheB]/TH61_14145 [cheB]/TH61_12205 [cheBR] by phosphorylation.
- TH61_14140 [cheY] dissociates from TH61_14155 [cheC].

Genes
- TH61_14150: histidine kinase [K03407; EC 2.7.13.3]
- TH61_14135: chemotaxis protein CheW [K03408]
- TH61_14140: histidine kinase [K03413]
- TH61_14155: hypothetical protein [K03410]
- TH61_12210: hypothetical protein [K03412; EC 3.1.1.61, 3.5.1.44]
- TH61_14145: hypothetical protein [K03412; EC 3.1.1.61, 3.5.1.44]
- TH61_12205: hypothetical protein [K13924; EC 2.1.1.80, 3.1.1.61]
